Methylglyoxal degradation in Chunga burmeisteri

Class: Secondary metabolite metabolism. Proteins placed by automatic annotation (unreviewed entries).

Sub-pathway: (R)-lactate from methylglyoxal
Step 1 of 2: lactoylglutathione lyase (EC 4.4.1.5). Genes: Glo1 (CHUBUR_R06458, A0A7K5G4N6)
  (R)-S-lactoylglutathione = methylglyoxal + glutathione [RHEA:19069]
